Methylglyoxal Metabolism in Nitrincola nitratireducens AK23
Subsystem of EMBL GEMs Nitrincola nitratireducens AK23, a genome-scale metabolic model of Nitrincola nitratireducens AK23. It holds 3 reactions and 5 genes.
The model file names no subsystems; reactions are grouped by the subsystem or pathway that their identifiers have in BiGG, VMH, KEGG or MetaCyc, so a group may be only a fragment of its pathway.

reaction | equation | compartment | EC | gene rule | PMID
MGSA: Methylglyoxal synthase | Dihydroxyacetone phosphate → Methylglyoxal + Phosphate | cytosol | 4.2.3.3 | WP_036513037.1 (can also be spontaneous) | -
LGTHL: Lactoylglutathione lyase | Reduced glutathione + Methylglyoxal → (R)-S-Lactoylglutathione | cytosol | 4.4.1.5 | WP_036507122.1 or WP_036508422.1 | -
GLYOX: Hydroxyacylglutathione hydrolase | H2O + (R)-S-Lactoylglutathione → Reduced glutathione + H+ + D-Lactate | cytosol | 3.1.2.6 | WP_036510508.1 or WP_036514408.1 | -